# Arginine and proline metabolism - Thermocrinis albus
KEGG pathway tal00330
Organism: Thermocrinis albus (Prokaryotes > Bacteria > Aquificota > Thermocrinis)
Derived from the reference map by orthology, which does not show that the pathway is active here.
Class: Metabolism > Amino acid metabolism

## Proline biosynthesis, glutamate => proline (module M00015, complete in this genome)
Step 1: L-Glutamate => L-Glutamyl 5-phosphate. ATP + L-Glutamate <=> ADP + L-Glutamyl 5-phosphate (R00239, EC 2.7.2.11). Catalysed by glutamate 5-kinase: Thal_1560.
Step 2: L-Glutamyl 5-phosphate => L-Glutamate 5-semialdehyde. L-Glutamate 5-semialdehyde + Orthophosphate + NADP+ <=> L-Glutamyl 5-phosphate + NADPH + H+ (R03313, EC 1.2.1.41). Catalysed by glutamate-5-semialdehyde dehydrogenase: Thal_0240.
Step 3: L-Glutamate 5-semialdehyde <=> (S)-1-Pyrroline-5-carboxylate. L-Glutamate 5-semialdehyde <=> (S)-1-Pyrroline-5-carboxylate + H2O (R03314). Non-enzymatic.
Step 4: (S)-1-Pyrroline-5-carboxylate <=> L-Proline. L-Proline + NADP+ <=> (S)-1-Pyrroline-5-carboxylate + NADPH + H+ (R01251, EC 1.5.1.2). Catalysed by pyrroline-5-carboxylate reductase: Thal_0180.

## Polyamine biosynthesis, arginine => agmatine => putrescine => spermidine (module M00133, partly present)
Step 1: L-Arginine => Agmatine. Reaction R00566. No gene is listed for this step.
Step 2: Agmatine => Putrescine. Agmatine + H2O <=> Putrescine + Urea (R01157, EC 3.5.3.11). Catalysed by agmatinase: Thal_0714.
Step 3: New starting compound: S-Adenosyl-L-methionine => S-Adenosylmethioninamine. S-Adenosyl-L-methionine + H+ <=> S-Adenosylmethioninamine + CO2 (R00178, EC 4.1.1.50). Catalysed by S-adenosylmethionine decarboxylase: Thal_0679.
Step 4: S-Adenosylmethioninamine + Putrescine => Spermidine. S-Adenosylmethioninamine + Putrescine <=> 5'-Methylthioadenosine + Spermidine (R01920, EC 2.5.1.16). Catalysed by spermidine synthase: Thal_0168.

## Further reactions
(S)-1-Pyrroline-5-carboxylate <=> L-Proline. L-Proline + NAD+ <=> (S)-1-Pyrroline-5-carboxylate + NADH + H+ (R01248, EC 1.5.1.2). Catalysed by pyrroline-5-carboxylate reductase: Thal_0180.
L-Ornithine => Putrescine. L-Ornithine <=> Putrescine + CO2 (R00670, EC 4.1.1.17). Catalysed by ornithine decarboxylase: Thal_0347.
L-1-Pyrroline-3-hydroxy-5-carboxylate => Hydroxyproline. Hydroxyproline + NAD+ <=> L-1-Pyrroline-3-hydroxy-5-carboxylate + NADH + H+ (R03291, EC 1.5.1.2). Catalysed by pyrroline-5-carboxylate reductase: Thal_0180.
L-1-Pyrroline-3-hydroxy-5-carboxylate => Hydroxyproline. Hydroxyproline + NADP+ <=> L-1-Pyrroline-3-hydroxy-5-carboxylate + NADPH + H+ (R03293, EC 1.5.1.2). Catalysed by pyrroline-5-carboxylate reductase: Thal_0180.
L-erythro-4-Hydroxyglutamate => (4R)-4-Hydroxy-2-oxoglutarate. L-erythro-4-Hydroxyglutamate + 2-Oxoglutarate <=> (4R)-4-Hydroxy-2-oxoglutarate + L-Glutamate (R05052, EC 2.6.1.1). Catalysed by aspartate aminotransferase: Thal_0034.

## Modules complete in this genome
Proline biosynthesis, glutamate => proline (M00015)
